5-phospho-alpha-D-ribose 1-diphosphate biosynthesis in Aureimonas phyllosphaerae

Class: Metabolic intermediate biosynthesis. Proteins placed by automatic annotation (unreviewed entries).

Sub-pathway: 5-phospho-alpha-D-ribose 1-diphosphate from D-ribose 5-phosphate (route I)
Step 1 of 1: ribose-phosphate diphosphokinase (EC 2.7.6.1). Genes: prs (GGR05_001946, A0A7W6BZU1)
  D-ribose 5-phosphate + ATP = 5-phospho-alpha-D-ribose 1-diphosphate + AMP + H(+) [RHEA:15609]

Sub-pathway: 5-phospho-alpha-D-ribose 1-diphosphate from D-ribose 5-phosphate (route II)
Step 3 of 3: ribose 1,5-bisphosphate phosphokinase (EC 2.7.4.23). Genes: phnN (GGR05_001354, A0A7W6BNM2)
  alpha-D-ribose 1,5-bisphosphate + ATP = 5-phospho-alpha-D-ribose 1-diphosphate + ADP [RHEA:20109]

Not placed at a step:
Member: phosphopentomutase (EC 5.4.2.7). Genes: deoB (GGR05_000087, A0A7W6FSH8)
  alpha-D-ribose 1-phosphate = D-ribose 5-phosphate [RHEA:18793]
  2-deoxy-alpha-D-ribose 1-phosphate = 2-deoxy-D-ribose 5-phosphate [RHEA:27658]
